Pathway: Glycosaminoglycan biosynthesis - heparan sulfate / heparin - Thrips palmi (melon thrips)
KEGG pathway tpal00534
Organism: Thrips palmi (melon thrips) (Eukaryotes > Animals > Insects > other Insecta)
Derived from the reference map by orthology, which does not show that the pathway is active here.
Class: Metabolism > Glycan biosynthesis and metabolism

Heparan sulfate (HS) and heparin (Hep) are glycosaminoglycans with repeating disaccharide units that consist of alternating residues of alpha-D-glucosamine (GlcN) and uronic acid, the latter being either beta-D-glucuronic acid (GlcA) or alpha-L-iduronic acid (IdoA). In these sugar residues, sulfation modification may be performed at various positions. Structural studies show that Hep possesses a higher degree of sulfation than HS. The biosynthesis of HS/Hep occurs with the addition of the first GlcNAc residue by EXTL3 glycosyltransferase after completion of tetrasaccharide linkage region attached to serine residue of a core protein. The chain polymeraization is then catalyzed by EXT1 and EXT2 transferases. As the chain polymerizes, HS/Hep undergoes a series of modification reactions including N-deacetylation, N-sulfation, epimerization, and subsequently O-sulfation. As final products of biosynthesis, HS is present in the form of hepran sulfate proteoglycan (HSPG) whereas Hep exists as a sugar chain without a core protein. The proteoglycan families with HS, as well as CS (chondroitin sulfate), DS (dermatan sulfate), and KS (keratan sulfate), are composed of two main types depending on the subcellular locations: cell membrane and extracellular matrix. HS/Hep has been shown to bind to a variety of molecules, such as growth factors, chemokines, morphogens, and extracellular matrix components.

## Glycosaminoglycan biosynthesis, linkage tetrasaccharide (module M00057, complete in this genome)
(1) [Protein]-L-serine => (Xyl)1 (Ser)1. UDP-D-xylose + [Protein]-L-serine <=> UDP + G00154 (R05925, EC 2.4.2.26). Catalysed by protein xylosyltransferase: oxt (117650582).
(2) (Xyl)1 (Ser)1 => (Gal)1 (Xyl)1 (Ser)1. UDP-D-galactose + G00154 <=> UDP + G00155 (R05926, EC 2.4.1.133). Catalysed by xylosylprotein 4-beta-galactosyltransferase: beta4GalT7 (117653580).
(3) (Gal)1 (Xyl)1 (Ser)1 => (Gal)2 (Xyl)1 (Ser)1. UDP-D-galactose + G00155 <=> UDP + G00156 (R05927, EC 2.4.1.134). Catalysed by galactosylxylosylprotein 3-beta-galactosyltransferase: 117643550.
(4) (Gal)2 (Xyl)1 (Ser)1 => (Gal)2 (GlcA)1 (Xyl)1 (Ser)1. UDP-D-glucuronate + G00156 <=> UDP + G00157 (R05928, EC 2.4.1.135). Catalysed by galactosylgalactosylxylosylprotein 3-beta-glucuronosyltransferase 3: GlcAT-I (117641435).

## Glycosaminoglycan biosynthesis, heparan sulfate backbone (module M00059, complete in this genome)
(1) (Gal)2 (GlcA)1 (Xyl)1 (Ser)1 => (Gal)2 (GlcA)1 (GlcNAc)1 (Xyl)1 (Ser)1. UDP-N-acetyl-D-glucosamine + G00157 <=> UDP + G00162 (R05930, EC 2.4.1.223). Catalysed by alpha-1,4-N-acetylglucosaminyltransferase EXTL3: botv (117650602).
(2) (Gal)2 (GlcA)1 (GlcNAc)1 (Xyl)1 (Ser)1 => (Gal)2 (GlcA)2 (GlcNAc)1 (Xyl)1 (Ser)1. UDP-D-glucuronate + G00162 <=> UDP + G00163 (R05935, EC 2.4.1.225). Catalysed by glucuronyl/N-acetylglucosaminyl transferase EXT1: ttv (117652466); glucuronyl/N-acetylglucosaminyl transferase EXT2: sotv (117652175).
(3) (Gal)2 (GlcA)2 (GlcNAc)1 (Xyl)1 (Ser)1 => (Gal)2 (GlcA)2 (GlcNAc)2 (Xyl)1 (Ser)1. UDP-N-acetyl-D-glucosamine + G00163 <=> UDP + G00164 (R05936, EC 2.4.1.224). Catalysed by alpha-1,4-N-acetylglucosaminyltransferase EXTL3: botv.

## Further reactions
* G00164 + UDP-D-glucuronate <=> G00165 + UDP (R10138, EC 2.4.1.225). Catalysed by glucuronyl/N-acetylglucosaminyl transferase EXT1: ttv; glucuronyl/N-acetylglucosaminyl transferase EXT2: sotv.
* G00165 + UDP-N-acetyl-D-glucosamine <=> G13062 + UDP (R10139, EC 2.4.1.224). Catalysed by glucuronyl/N-acetylglucosaminyl transferase EXT1: ttv; glucuronyl/N-acetylglucosaminyl transferase EXT2: sotv.

## Other genes on the map
* Hsepi (117649391): D-glucuronyl C5-epimerase B [K01793; EC 5.1.3.17]
* 117642688: heparan sulfate 2-O-sulfotransferase HS2ST1 [K02513; EC 2.8.2.-]
* sfl (117643782): bifunctional heparan sulfate N-deacetylase/N-sulfotransferase [K02577; EC 3.5.1.-, 2.8.2.8]
* Hs3st-B (117646058): heparan sulfate glucosamine 3-O-sulfotransferase 3B1 [K07809; EC 2.8.2.30]
* Hs3st-A (117651748): heparan sulfate glucosamine 3-O-sulfotransferase 5 [K08104; EC 2.8.2.23]

## Modules complete in this genome
* Glycosaminoglycan biosynthesis, linkage tetrasaccharide (M00057)
* Glycosaminoglycan biosynthesis, heparan sulfate backbone (M00059)
